# Biosynthesis of various plant secondary metabolites - Burkholderia ubonensis
KEGG pathway bub00999
Organism: Burkholderia ubonensis (Prokaryotes > Bacteria > Betaproteobacteria > Burkholderia)
The steps and any description are KEGG's general ones. This genome's genes are matched to them by orthology.
Class: Metabolism > Biosynthesis of other secondary metabolites

[Reactions]
  L-Methionine => S-Adenosyl-L-methionine. Orthophosphate + Diphosphate + S-Adenosyl-L-methionine <=> ATP + L-Methionine + H2O (R00177, EC 2.5.1.6). Catalysed by S-adenosylmethionine synthetase: metK (BW23_1804).
  cis-beta-D-Glucosyl-2-hydroxycinnamate => cis-2-Hydroxycinnamate. cis-beta-D-Glucosyl-2-hydroxycinnamate + H2O <=> cis-2-Hydroxycinnamate + D-Glucose (R04998, EC 3.2.1.21). Catalysed by beta-glucosidase: BW23_5022.
  3-Dehydroshikimate => 3,5-Dehydroshikimate. 3-Dehydroshikimate + NADP+ <=> 3,5-Dehydroshikimate + NADPH + H+ (R12885, EC 1.1.1.25). Catalysed by shikimate dehydrogenase: aroE (BW23_1124), aroE (BW23_5290).

[Compounds on the reference map, across all species]
S-Adenosyl-L-methionine; Acetyl-CoA; Oxaloacetate; L-Aspartate; L-Methionine; Phosphoenolpyruvate; L-Tryptophan; L-Phenylalanine; L-Tyrosine; Malonyl-CoA; Anthranilate; Agmatine; p-Coumaroyl-CoA; Chorismate; Prephenate; Caffeoyl-CoA; Geranylgeranyl diphosphate; Feruloyl-CoA; trans-Cinnamate; trans,trans-Farnesyl diphosphate; Indole; Shikimate; Coniferyl alcohol; Squalene; Bergaptol; Xanthotoxol; (S)-2,3-Epoxysqualene; 1-O-Galloyl-beta-D-glucose; 3-(2-Hydroxyphenyl)propanoate; Gallate; Scopolin; Bergapten; Scopoletin; trans-2-Hydroxycinnamate; Xanthotoxin; Isopimpinellin; Dihydrocoumarin; 3-Dehydroshikimate; 5-Hydroxyxanthotoxin; Indoleglycerol phosphate; p-Coumaroylagmatine; Pentagalloylglucose; DIMBOA-glucoside; trans-beta-D-Glucosyl-2-hydroxycinnamate; Nicotianamine; (+)-Pinoresinol; cis-2-Hydroxycinnamate; cis-beta-D-Glucosyl-2-hydroxycinnamate; Coumarin; Zeaxanthin; Dronabinol; Cannabidiol; Gramine; Hordatine A; Hordatine B; Crocetin; Crocin; beta-Amyrin; Echinocystic acid; Ginsenoside Rg1; Quillaic acid; Angelicin; Esculetin; Fraxetin; Marmesin; Psoralen; Scoparone; Umbelliferone; Deoxypodophyllotoxin; Dihydroanhydropodorhizol; Lariciresinol; Matairesinol; Cannabidiolic acid; Podophyllotoxin; 3-Hydroxyindolin-2-one; Indolin-2-one; 2'-Deoxymugineic acid; 3''-Deamino-3''-oxonicotianamine; Mugineic acid; 3-Epihydroxymugineic acid; 3-Epihydroxy-2'-deoxymugineic acid; HBOA; DIBOA; DIBOA-glucoside; Picrocrocin; Safranal; Oleanolic acid; trans-Crocetin (beta-D-glucosyl) (beta-D-gentibiosyl) ester; TRIBOA-glucoside; Isoscopoletin; Osthenol; Demethylsuberosin; Secoisolariciresinol; Feruloylagmatine; (+)-Columbianetin; Crocetin dialdehyde; (3S)-3-Hydroxycyclocitral; Dammarenediol-II; beta-D-Glucosyl crocetin; Bis(beta-D-glucosyl) crocetin; beta-D-Gentiobiosyl crocetin; Cannabigerolate; 3,5,7-Trioxododecanoyl-CoA; 2,4-Dihydroxy-6-pentylbenzoate; (-)-Lariciresinol; (-)-Pinoresinol; (+)-Secoisolariciresinol; Ginsenoside Rb1; Protopanaxadiol; Protopanaxatriol; Ginsenoside Rd; Ginsenoside Rg3; Ginsenoside F2; Ginsenoside F1; beta-Citraurin; Bursehernin; (-)-5'-Demethylyatein; Pluviatolide; 6-Hydroxyferuloyl-CoA; 3-(Aminomethyl)indole; (1H-Indol-3-yl)-N-methylmethanamine; Delta9-Tetrahydrocannabinolate; Sideretin; 2,4-Dihydroxycinnamoyl-CoA; Ginsenoside C-K; (20S)-Ginsenoside Rh2; Ginsenoside Rh1; Bergamottin; Epoxybergamottin; 6',7'-Dihydroxybergamottin; 3,5-Dehydroshikimate; 5,8-Dihydroxypsoralen; 8-Hydroxybergapten; 6,7,8-Trihydroxycoumarin; Quillaic acid 3-O-beta-D-glucuronide; Quillaic acid 3-O-beta-D-galactosyl-1,2-beta-D-glucuronide; Quillaic acid 3-O-beta-D-xylosyl-1,3-(beta-D-galactosyl-1,2)-beta-D-glucuronide; Quillaic acid 3-O-alpha-L-rhamnosyl-1,3-(beta-D-galactosyl-1,2)-beta-D-glucuronide; Quillaic acid 3-O-beta-D-xylosyl-1,3-(beta-D-galactosyl-1,2)-beta-D-glucuronide-28-O-beta-D-fucoside; Quillaic acid 3-O-alpha-L-rhamnosyl-1,3-(beta-D-galactosyl-1,2)-beta-D-glucuronide-28-O-beta-D-fucoside; Quillaic acid 3-O-beta-D-xylosyl-1,3-(beta-D-galactosyl-1,2)-beta-D-glucuronide-28-O-alpha-L-rhamnosyl-1,2-beta-D-fucoside; Quillaic acid 3-O-alpha-L-rhamnosyl-1,3-(beta-D-galactosyl-1,2)-beta-D-glucuronide-28-O-alpha-L-rhamnosyl-1,2-beta-D-fucoside; Quillaic acid 3-O-beta-D-xylosyl-1,3-(beta-D-galactosyl-1,2)-beta-D-glucuronide-28-O-beta-D-xylosyl-1,4-alpha-L-rhamnosyl-1,2-beta-D-fucoside; Quillaic acid 3-O-alpha-L-rhamnosyl-1,3-(beta-D-galactosyl-1,2)-beta-D-glucuronide-28-O-beta-D-xylosyl-1,4-alpha-L-rhamnosyl-1,2-beta-D-fucoside; Quillaic acid 3-O-beta-D-xylosyl-1,3-(beta-D-galactosyl-1,2)-beta-D-glucuronide-28-O-beta-D-xylosyl-1,3-beta-D-xylosyl-1,4-alpha-L-rhamnosyl-1,2-beta-D-fucoside; Quillaic acid 3-O-alpha-L-rhamnosyl-1,3-(beta-D-galactosyl-1,2)-beta-D-glucuronide-28-O-beta-D-xylosyl-1,3-beta-D-xylosyl-1,4-alpha-L-rhamnosyl-1,2-beta-D-fucoside; Quillaic acid 3-O-beta-D-xylosyl-1,3-(beta-D-galactosyl-1,2)-beta-D-glucuronide-28-O-beta-D-apiosyl-1,3-beta-D-xylosyl-1,4-alpha-L-rhamnosyl-1,2-beta-D-fucoside; Quillaic acid 3-O-alpha-L-rhamnosyl-1,3-(beta-D-galactosyl-1,2)-beta-D-glucuronide-28-O-beta-D-apiosyl-1,3-beta-D-xylosyl-1,4-alpha-L-rhamnosyl-1,2-beta-D-fucoside; Quillaic acid 3-O-beta-D-xylosyl-1,3-(beta-D-galactosyl-1,2)-beta-D-glucuronide 28-O-beta-D-apiosyl-1,3-beta-D-xylosyl-1,4-(beta-D-glucosyl-1,3)-alpha-L-rhamnosyl-1,2-(alpha-L-rhamnosyl-1,3)-4-O-acetyl-beta-D-fucoside

[Related pathways]
  Glycolysis / Gluconeogenesis; Citrate cycle (TCA cycle); Cysteine and methionine metabolism; Phenylalanine, tyrosine and tryptophan biosynthesis; Terpenoid backbone biosynthesis
